Glycine, serine and threonine metabolism in unclassified Fournierella (metagenomic species pangenome msp_0583)
Subsystem of Gut microbiome atlas model msp_0583, a genome-scale metabolic model of unclassified Fournierella (metagenomic species pangenome msp_0583). It holds 15 reactions.
The model file names no subsystems; reactions are grouped by the subsystem or pathway that their identifiers have in BiGG, VMH, KEGG or MetaCyc, so a group may be only a fragment of its pathway.

reaction | equation | compartment | EC | gene rule | PMID
rxn00337: ATP:L-aspartate 4-phosphotransferase | ATP + L-Aspartate + H+ <=> ADP + 4-Phospho-L-aspartate | cytosol | 2.7.2.4 | - | -
rxn01643: L-Aspartate-4-semialdehyde:NADP+ oxidoreductase (phosphorylating) | NADP + Phosphate + L-Aspartate4-semialdehyde <=> NADPH + 4-Phospho-L-aspartate | cytosol | 1.2.1.11 | - | -
rxn00433: Sarcosine:oxygen oxidoreductase (demethylating) | H2O + O2 + Sarcosine => H2O2 + Glycine + Formaldehyde | cytosol | 1.5.3.1 | - | -
rxn00541: L-Threonine acetaldehyde-lyase | Glycine + Acetaldehyde => L-Threonine | cytosol | 4.1.2.5 | - | -
rxn00737: L-threonine ammonia-lyase | L-Threonine => NH3 + 2-Oxobutyrate | cytosol | 4.3.1.19 | - | -
rxn00742: L-Cystathionine Lysteine-lyase (deaminating) | H2O + Cystathionine <=> NH3 + L-Cysteine + 2-Oxobutyrate | cytosol | 4.4.1.1 | - | -
rxn00692: 5,10-Methylenetetrahydrofolate:glycine hydroxymethyltransferase | H2O + Glycine + 5-10-Methylenetetrahydrofolate <=> L-Serine + Tetrahydrofolate | cytosol | 2.1.2.1 | - | -
rxn00165: L-serine ammonia-lyase | L-Serine => NH3 + Pyruvate | cytosol | 4.2.1.13, 4.3.1.15, 4.3.1.17, 4.3.1.19 | - | -
rxn05909: L-Serine hydro-lyase (adding homocysteine) | L-Serine + H2S => H2O + L-Cysteine | cytosol | 4.2.1.22 | - | -
rxn01300: ATP:L-homoserine O-phosphotransferase | ATP + L-Homoserine => ADP + O-Phospho-L-homoserine | cytosol | 2.7.1.39 | - | -
rxn01069: O-Phospho-L-homoserine phospho-lyase (adding water) | H2O + O-Phospho-L-homoserine => Phosphate + H+ + L-Threonine | cytosol | 4.2.3.1, 4.2.99.2 | - | -
rxn02914: 3-Phosphoserine:2-oxoglutarate aminotransferase | 2-Oxoglutarate + phosphoserine <=> L-Glutamate + 3-Phosphonooxypyruvate | cytosol | 2.6.1.52 | - | -
rxn01101: 3-Phospho-D-glycerate:NAD+ 2-oxidoreductase | NADH + H+ + 3-Phosphonooxypyruvate => NAD + 3-Phosphoglycerate | cytosol | 1.1.1.95 | - | -
rxn04142: L-Allothreonine acetaldehyde-lyase | L-Allothreonine => Glycine + Acetaldehyde | cytosol | 4.1.2.5 | - | -
rxn07465: L-2,4-diaminobutanoate carboxy-lyase | H+ + L-2,4-Diaminobutyrate => CO2 + 1,3-Propanediamine | cytosol | 4.1.1.86 | - | -